Organism: Marinobacterium lutimaris. Proteins placed by automatic annotation (unreviewed entries).

Sub-pathway: 7,8-diaminononanoate from 8-amino-7-oxononanoate (SAM route)
Step 1 of 1: adenosylmethionine--8-amino-7-oxononanoate transaminase (EC 2.6.1.62). Genes: bioA (SAMN05444390_103464, A0A1H6CFR2)
  (8S)-8-amino-7-oxononanoate + S-adenosyl-L-methionine = S-adenosyl-4-methylsulfanyl-2-oxobutanoate + (7R,8S)-7,8-diammoniononanoate [RHEA:16861]

Sub-pathway: biotin from 7,8-diaminononanoate
Step 1 of 2: dethiobiotin synthase (EC 6.3.3.3). Genes: bioD (SAMN05444390_103450, A0A1H6CF62)
  (7R,8S)-7,8-diammoniononanoate + CO2 + ATP = (4R,5S)-dethiobiotin + ADP + phosphate + 3 H(+) [RHEA:15805]
Step 2 of 2: biotin synthase (EC 2.8.1.6). Genes: bioB (SAMN05444390_103454, A0A1H6CFA9)
  (4R,5S)-dethiobiotin + (sulfur carrier)-SH + 2 reduced [2Fe-2S]-[ferredoxin] + 2 S-adenosyl-L-methionine = (sulfur carrier)-H + biotin + 2 5'-deoxyadenosine + 2 L-methionine + 2 oxidized [2Fe-2S]-[ferredoxin] [RHEA:22060]

Not placed at a step:
Member: malonyl-[acyl-carrier protein] O-methyltransferase (EC 2.1.1.197). Genes: bioC (SAMN05444390_103451, A0A1H6CFU9)
  malonyl-[ACP] + S-adenosyl-L-methionine = malonyl-[ACP] methyl ester + S-adenosyl-L-homocysteine [RHEA:17105]
Member: 8-amino-7-oxononanoate synthase (EC 2.3.1.47). Genes: bioF (SAMN05444390_103453, A0A1H6CFM6)
  6-carboxyhexanoyl-[ACP] + L-alanine + H(+) = (8S)-8-amino-7-oxononanoate + holo-[ACP] + CO2 [RHEA:42288]

Pathway: biotin biosynthesis (cofactor biosynthesis) in Marinobacterium lutimaris.
